# Fructose and mannose metabolism - Spiroplasma turonicum
KEGG pathway stur00051
Organism: Spiroplasma turonicum (Prokaryotes > Bacteria > Mycoplasmatota > Spiroplasma)
Genes are placed on KEGG's reference pathway by orthology. The organism may not use every step.
Class: Metabolism > Carbohydrate metabolism

[Reactions]
  D-Fructose 6-phosphate <=> D-Mannose 6-phosphate. D-Mannose 6-phosphate <=> D-Fructose 6-phosphate (R00772, EC 5.3.1.8). Catalysed by mannose-6-phosphate isomerase: manA (STURON_0085).
  D-Fructose => D-Fructose 6-phosphate. ATP + D-Fructose <=> ADP + D-Fructose 6-phosphate (R00760, EC 2.7.1.4). Catalysed by fructokinase: scrK (STURON_00451).
  D-Fructose 6-phosphate => D-Fructose 1,6-bisphosphate. ATP + D-Fructose 6-phosphate <=> ADP + D-Fructose 1,6-bisphosphate (R00756, EC 2.7.1.11). Catalysed by 6-phosphofructokinase 1: pfkA (STURON_00919).
  D-Fructose 1,6-bisphosphate => D-Fructose 6-phosphate. D-Fructose 1,6-bisphosphate + H2O <=> D-Fructose 6-phosphate + Orthophosphate (R00762, EC 3.1.3.11). Catalysed by fructose-1,6-bisphosphatase II: glpX (STURON_00869).
  D-Fructose 1,6-bisphosphate <=> D-Glyceraldehyde 3-phosphate. D-Fructose 1,6-bisphosphate <=> Glycerone phosphate + D-Glyceraldehyde 3-phosphate (R01068, EC 4.1.2.13). Catalysed by fructose-bisphosphate aldolase, class II: fbaA (STURON_001049).
  D-Glyceraldehyde 3-phosphate <=> Glycerone phosphate (R01015, EC 5.3.1.1). Catalysed by triosephosphate isomerase (TIM): tpiA (STURON_00968).
  D-Fructose 1-phosphate <=> Glycerone phosphate + D-Glyceraldehyde (R02568, EC 4.1.2.13). Catalysed by fructose-bisphosphate aldolase, class II: fbaA.
  D-Fructose 1-phosphate => D-Fructose 1,6-bisphosphate. ATP + D-Fructose 1-phosphate <=> ADP + D-Fructose 1,6-bisphosphate (R13203, EC 2.7.1.56). Catalysed by 1-phosphofructokinase: fruK (STURON_00365).
  D-Fructose => D-Fructose 1-phosphate. Protein N(pi)-phospho-L-histidine + D-Fructose <=> Protein histidine + D-Fructose 1-phosphate (R03232, EC 2.7.1.202). Catalysed by fructose PTS system EIIA component: fruB2 (STURON_00692); fructose PTS system EIIBC or EIIC component: fruA (STURON_00366), fruA1 (STURON_00854).
  D-Allose 6-phosphate <=> D-Allulose 6-phosphate (R09030, EC 5.3.1.6). Catalysed by ribose 5-phosphate isomerase B: rpiB (STURON_0042).
  D-Mannitol 1-phosphate <=> D-Fructose 6-phosphate. D-Mannitol 1-phosphate + NAD+ <=> D-Fructose 6-phosphate + NADH + H+ (R00758, EC 1.1.1.17). Catalysed by mannitol-1-phosphate 5-dehydrogenase: mtlD (STURON_00777).
  Mannitol => D-Mannitol 1-phosphate. Protein N(pi)-phospho-L-histidine + Mannitol <=> Protein histidine + D-Mannitol 1-phosphate (R02704, EC 2.7.1.197). Catalysed by mannitol PTS system EIICBA or EIICB component: mtlA2 (STURON_00775).
